Organism: Lupinus albus
Source: MapMan bin assignment (PLAZA 5.0)

Genes assigned to this bin (7):
Lalb_Chr05g0225031, Lalb_Chr05g0229091, Lalb_Chr09g0321151, Lalb_Chr09g0334561, Lalb_Chr10g0097461, Lalb_Chr16g0377211, Lalb_Chr16g0389741

MapMan bin: Protein homeostasis > autophagy > phagophore expansion > ATG8-binding cargo receptor activities > cargo receptor protein (PUX7/8/9/13)
Identifier: 19.3.3.1.4
Parent bin: Protein homeostasis > autophagy > phagophore expansion > ATG8-binding cargo receptor activities
